Organism: Paraglaciecola polaris LMG 21857. Proteins placed by automatic annotation (unreviewed entries).

Sub-pathway: glycine from L-serine
Step 1 of 1: glycine hydroxymethyltransferase (EC 2.1.2.1). Genes: glyA (GPLA_4620, K6YRZ5), glyA2 (GPLA_0041, K6ZKW4)
  (6R)-5,10-methylene-5,6,7,8-tetrahydrofolate + glycine + H2O = (6S)-5,6,7,8-tetrahydrofolate + L-serine [RHEA:15481]

Pathway: glycine biosynthesis (amino-acid biosynthesis) in Paraglaciecola polaris LMG 21857.
